L-valine biosynthesis in Ditibartonella apihabitans

Class: Amino-acid biosynthesis. Proteins placed by automatic annotation (unreviewed entries).

Sub-pathway: L-valine from pyruvate
Step 1 of 4: acetolactate synthase (EC 2.2.1.6). Genes: BBC0178_010790 (A0A1U9MAL5), BBC0178_010800 (A0A1U9MAT5)
  2 pyruvate + H(+) = (2S)-2-acetolactate + CO2 [RHEA:25249]
Step 2 of 4: ketol-acid reductoisomerase (NADP(+)) (EC 1.1.1.86); ketol-acid reductoisomerase [NAD(P)(+)] (EC 1.1.1.383). Genes: ilvC (BBC0178_014880, A0A1U9MBU9)
  (2R)-2,3-dihydroxy-3-methylbutanoate + NADP(+) = (2S)-2-acetolactate + NADPH + H(+) [RHEA:22068]
  (2R,3R)-2,3-dihydroxy-3-methylpentanoate + NADP(+) = (S)-2-ethyl-2-hydroxy-3-oxobutanoate + NADPH + H(+) [RHEA:13493]
Step 3 of 4: dihydroxy-acid dehydratase (EC 4.2.1.9). Genes: ilvD (BBC0178_002400, A0A1U9M8V4)
  (2R,3R)-2,3-dihydroxy-3-methylpentanoate = (S)-3-methyl-2-oxopentanoate + H2O [RHEA:27694]
  (2R)-2,3-dihydroxy-3-methylbutanoate = 3-methyl-2-oxobutanoate + H2O [RHEA:24809]
Step 4 of 4: branched-chain-amino-acid transaminase (EC 2.6.1.42). Genes: BBC0178_012430 (A0A1U9MBN6)
  L-valine + 2-oxoglutarate = 3-methyl-2-oxobutanoate + L-glutamate [RHEA:24813]
  L-leucine + 2-oxoglutarate = 4-methyl-2-oxopentanoate + L-glutamate [RHEA:18321]
  L-isoleucine + 2-oxoglutarate = (S)-3-methyl-2-oxopentanoate + L-glutamate [RHEA:24801]
